Organism: Ureibacillus chungkukjangi. Proteins placed by automatic annotation (unreviewed entries).

Sub-pathway: L-ornithine and urea from L-arginine
Step 1 of 1: arginase (EC 3.5.3.1). Genes: BJ095_13820 (A0A318TD39)
  L-arginine + H2O = urea + L-ornithine [RHEA:20569]

Pathway: urea cycle (nitrogen metabolism) in Ureibacillus chungkukjangi.
